Organism: Granulicella sibirica. Proteins placed by automatic annotation (unreviewed entries).

Other members. Genes: lspA (GRAN_0177, A0A4Q0T141)

Pathway: lipoprotein biosynthesis (signal peptide cleavage) (protein modification) in Granulicella sibirica.
